# Protein biosynthesis > organelle machinery > translation initiation > initiation factor (IF-3)

Organism: Aegilops tauschii
Source: MapMan bin assignment (PLAZA 5.0)

Genes assigned to this bin (3):
- AET6Gv20006300
- AET6Gv20876200
- AET5Gv21048300

Identifier: 17.7.3.4
Parent bin: Protein biosynthesis > organelle machinery > translation initiation
